Reactions with no subsystem in Escherichia vulneris NBRC 102420
Subsystem of EMBL GEMs Escherichia vulneris NBRC 102420, a genome-scale metabolic model of Escherichia vulneris NBRC 102420. It holds 16 reactions and 17 genes.

- NAD+ + 1-Propanol <-> H+ + NADH + Propanal in the cytosol. Alcohol dehydrogenase (propanol) (EC 1.1.1.202), encoded by WP_042394516.1.
- 4-Carboxymuconolactone -> CO2 + H+ + 5-Oxo-4,5-dihydrofuran-2-acetate in the cytosol. 4 carboxymuconolactone decarboxylase (EC 4.1.1.44), encoded by WP_042391062.1.
- H+ + NADPH + Flavodoxin (oxidized) - obsolete -> NADP+ + Flavodoxin (reduced) - obsolete in the cytosol. Flavodoxin reductase (NADPH) (EC 1.19.1.1, 1.19.1.), encoded by (fldB and WP_042394587.1) or (WP_042388035.1 and WP_042394087.1) or (WP_042394087.1 and WP_077776479.1) or (WP_042394587.1 and WP_077776533.1).
- Glutaredoxin (oxidized) + 2 Reduced glutathione -> Glutaredoxin (reduced) + Oxidized glutathione in the cytosol. Glutaredoxin reductase (EC 1.8.4.2), encoded by WP_042392704.1 or grxC or grxD or FN633_RS01045.
- 2 Reduced glutathione + S-Sulfo-L-cysteine <-> L-Cysteine + Oxidized glutathione + H+ + Sulfite in the cytosol. SCYSSL, no gene assigned.
- 0.000215957 10-Formyltetrahydrofolate + 0.497466 L-Alanine + 0.000215957 S-Adenosyl-L-methionine + 0.286451 L-Arginine + 0.233442 L-Asparagine + 0.233442 L-Aspartate + 52.4155 ATP + 0.00504062 Calcium + 0.00504062 Chloride + 0.000557809 CoA + 9.68419e-05 Co2+ + 0.129292 CTP + 0.000686609 Cu2+ + 0.0886878 L-Cysteine + 0.0253397 DATP + 0.0261638 DCTP + 0.0261638 DGTP + 0.0253397 DTTP + 0.000215957 FAD + 0.00650293 Fe2+ + 0.00756142 Fe3+ + 0.254849 L-Glutamine + 0.254849 L-Glutamate + 0.59329 Glycine + 0.208303 GTP + 47.0666 H2O + 0.0917461 L-Histidine + 0.281354 L-Isoleucine + 0.189029 Potassium + 0.436303 L-Leucine + 0.332324 L-Lysine + 0.148832 L-Methionine + 0.00840103 Magnesium + 0.000215957 5,10-Methylenetetrahydrofolate + 0.000669178 Mn2+ + 9.68419e-05 Menaquinol 8 + 0.00177318 NAD+ + 0.000432883 NADP+ + 0.179414 L-Phenylalanine + 0.214074 L-Proline + 0.000215957 Pyridoxal 5'-phosphate + 0.000215957 Riboflavin + 0.208977 L-Serine + 0.004201 Sulfate + 0.000215957 5,6,7,8-Tetrahydrofolate + 0.000215957 Thiamine diphosphate + 0.245675 L-Threonine + 0.0550478 L-Tryptophan + 0.133541 L-Tyrosine + 0.0968419 Undecaprenyl-diphospho-N-acetylmuramoyl-(N-acetylglucosamine)-L-ala-D-glu-meso-2,6-diaminopimeloyl-D-ala-D-ala + 0.139553 UTP + 0.409798 L-Valine + 0.000330231 Zinc -> 52.2462 ADP + 52.2462 H+ + 52.242 Phosphate + 0.749462 Diphosphate in the cytosol. Biomass reaction, no gene assigned.
- Oxidized glutathione + 2 H2O <-> 2 Reduced glutathione + Hydrogen peroxide in the extracellular space. Glutathione peroxidase, encoded by WP_042390882.1.
- (S)-2-Acetolactate + H+ + NADPH -> (R)-2,3-Dihydroxy-3-methylbutanoate + NADP+ in the cytosol. Acetohydroxy acid isomeroreductase (EC 1.1.1.86), encoded by WP_042395010.1.
- 3-Oxohexanoyl-CoA + CoA -> Acetyl-CoA + Butanoyl-CoA in the cytosol. 3-ketoacyl-CoA thiolase (EC 2.3.1.9), encoded by WP_042389496.1 or WP_042395902.1.
- 3-Oxooctanoyl-CoA + CoA -> Acetyl-CoA + Hexanoyl-CoA (n-C6:0CoA) in the cytosol. 3-ketoacyl-CoA thiolase (EC 2.3.1.9), encoded by WP_042389496.1 or WP_042395902.1.
- 3-Oxodecanoyl-CoA + CoA -> Acetyl-CoA + Octanoyl-CoA (n-C8:0CoA) in the cytosol. 3-ketoacyl-CoA thiolase (EC 2.3.1.9), encoded by WP_042389496.1 or WP_042395902.1.
- 3-Oxododecanoyl-CoA + CoA -> Acetyl-CoA + Decanoyl-CoA (n-C10:0CoA) in the cytosol. 3-ketoacyl-CoA thiolase (EC 2.3.1.9), encoded by WP_042389496.1 or WP_042395902.1.
- 3-Oxotetradecanoyl-CoA + CoA -> Acetyl-CoA + Dodecanoyl-CoA (n-C12:0CoA) in the cytosol. 3-ketoacyl-CoA thiolase (EC 2.3.1.9), encoded by WP_042389496.1 or WP_042395902.1.
- 3-Oxohexadecanoyl-CoA + CoA -> Acetyl-CoA + Tetradecanoyl-CoA (n-C14:0CoA) in the cytosol. 3-ketoacyl-CoA thiolase (EC 2.3.1.9), encoded by WP_042389496.1 or WP_042395902.1.
- H2O + Phosphonate -> H2 + Phosphate in the periplasm. Phosphonate hydrogenase (periplasm), no gene assigned.
- D-Fructose -> D-Glucose in the cytosol. Xylose isomerase (EC 5.3.1.5), encoded by WP_072015289.1.

Genes: WP_042394516.1, WP_042391062.1, fldB, WP_042394587.1, WP_042388035.1, WP_042394087.1, WP_077776479.1, WP_077776533.1, WP_042392704.1, grxC, grxD, FN633_RS01045, WP_042390882.1, WP_042395010.1, WP_042389496.1, WP_042395902.1, WP_072015289.1